Pathway: Pentose phosphate pathway - Candidatus Pelagibacter sp. IMCC9063
KEGG pathway pel00030
Organism: Candidatus Pelagibacter sp. IMCC9063 (Prokaryotes > Bacteria > Alphaproteobacteria > Pelagibacter)
Derived from the reference map by orthology, which does not show that the pathway is active here.
Class: Metabolism > Carbohydrate metabolism

The pentose phosphate pathway is a process of glucose turnover that produces NADPH as reducing equivalents and pentoses as essential parts of nucleotides. There are two different phases in the pathway. One is irreversible oxidative phase in which glucose-6P is converted to ribulose-5P by oxidative decarboxylation, and NADPH is generated. The other is reversible non-oxidative phase in which phosphorylated sugars are interconverted to generate xylulose-5P, ribulose-5P, and ribose-5P. Phosphoribosyl pyrophosphate (PRPP) formed from ribose-5P is an activated compound used in the biosynthesis of histidine and purine/pyrimidine nucleotides. This pathway map also shows the Entner-Doudoroff pathway where 6-P-gluconate is dehydrated and then cleaved into pyruvate and glyceraldehyde-3P.

Pentose phosphate pathway, non-oxidative phase, fructose-6P => ribose-5P (module M00007, complete in this genome)
1. D-Fructose 6-phosphate + D-Glyceraldehyde 3-phosphate <=> D-Erythrose 4-phosphate + D-Xylulose 5-phosphate (R01067, EC 2.2.1.1). Catalysed by transketolase: SAR11G3_01430.
2. D-Erythrose 4-phosphate + D-Fructose 6-phosphate <=> Sedoheptulose 7-phosphate + D-Glyceraldehyde 3-phosphate. Sedoheptulose 7-phosphate + D-Glyceraldehyde 3-phosphate <=> D-Erythrose 4-phosphate + D-Fructose 6-phosphate (R08575, EC 2.2.1.2). Catalysed by transaldolase: SAR11G3_00483.
3. Sedoheptulose 7-phosphate + D-Glyceraldehyde 3-phosphate <=> D-Ribose 5-phosphate + D-Xylulose 5-phosphate (R01641, EC 2.2.1.1). Catalysed by transketolase: SAR11G3_01430.
4. D-Xylulose 5-phosphate <=> D-Ribulose 5-phosphate. D-Ribulose 5-phosphate <=> D-Xylulose 5-phosphate (R01529, EC 5.1.3.1). Catalysed by ribulose-phosphate 3-epimerase: SAR11G3_00383.
5. D-Ribulose 5-phosphate <=> D-Ribose 5-phosphate. D-Ribose 5-phosphate <=> D-Ribulose 5-phosphate (R01056, EC 5.3.1.6). Catalysed by ribose 5-phosphate isomerase B: SAR11G3_01159.

Pentose phosphate pathway (Pentose phosphate cycle) (module M00004, partly present)
1. beta-D-Glucose 6-phosphate => D-Glucono-1,5-lactone 6-phosphate. Reaction R02736 or R10907. No gene is listed for this step.
2. D-Glucono-1,5-lactone 6-phosphate => 6-Phospho-D-gluconate. Reaction R02035. No gene is listed for this step.
3. 6-Phospho-D-gluconate => D-Ribulose 5-phosphate. Reaction R01528 or R10221. No gene is listed for this step.
4. D-Ribulose 5-phosphate <=> D-Xylulose 5-phosphate. Reaction R01529 (SAR11G3_00383), as in step 4 of module M00007.
5. From the product of step 3: D-Ribulose 5-phosphate <=> D-Ribose 5-phosphate. Reaction R01056 (SAR11G3_01159), as in step 5 of module M00007.
6. D-Ribose 5-phosphate + D-Xylulose 5-phosphate <=> Sedoheptulose 7-phosphate + D-Glyceraldehyde 3-phosphate. Reaction R01641 (SAR11G3_01430), as in step 3 of module M00007.
7. Sedoheptulose 7-phosphate + D-Glyceraldehyde 3-phosphate <=> D-Erythrose 4-phosphate + D-Fructose 6-phosphate. Reaction R08575 (SAR11G3_00483), as in step 2 of module M00007.
8. D-Erythrose 4-phosphate + D-Xylulose 5-phosphate <=> D-Fructose 6-phosphate + D-Glyceraldehyde 3-phosphate. Reaction R01067 (SAR11G3_01430), as in step 1 of module M00007.
9. D-Fructose 6-phosphate <=> alpha-D-Glucose 6-phosphate. alpha-D-Glucose 6-phosphate <=> D-Fructose 6-phosphate (R13199, EC 5.3.1.9). Catalysed by glucose-6-phosphate isomerase: SAR11G3_00650.
10. alpha-D-Glucose 6-phosphate <=> beta-D-Glucose 6-phosphate (R02739, EC 5.3.1.9). Catalysed by glucose-6-phosphate isomerase: SAR11G3_00650.

Further reactions
- D-Fructose 1,6-bisphosphate <=> D-Glyceraldehyde 3-phosphate. D-Fructose 1,6-bisphosphate <=> Glycerone phosphate + D-Glyceraldehyde 3-phosphate (R01068, EC 4.1.2.13). Catalysed by fructose-bisphosphate aldolase, class I: SAR11G3_01433.
- D-Ribose 5-phosphate <=> 5-Phospho-alpha-D-ribose 1-diphosphate. ATP + D-Ribose 5-phosphate <=> AMP + 5-Phospho-alpha-D-ribose 1-diphosphate (R01049, EC 2.7.6.1). Catalysed by ribose-phosphate pyrophosphokinase: SAR11G3_00720.
- D-Fructose 1,6-bisphosphate => D-Fructose 6-phosphate. D-Fructose 1,6-bisphosphate + H2O <=> D-Fructose 6-phosphate + Orthophosphate (R00762, EC 3.1.3.11). Catalysed by fructose-1,6-bisphosphatase II / sedoheptulose-1,7-bisphosphatase: SAR11G3_01122.
- alpha-D-Glucose 6-phosphate <=> beta-D-Fructose 6-phosphate (R02740, EC 5.3.1.9). Catalysed by glucose-6-phosphate isomerase: SAR11G3_00650.
- alpha-D-Ribose 1-phosphate <=> D-Ribose 5-phosphate (R01057, EC 5.4.2.2). Catalysed by phosphomannomutase / phosphoglucomutase: SAR11G3_01287.

Modules complete in this genome
- PRPP biosynthesis, ribose-5P => PRPP (M00005)
- Pentose phosphate pathway, non-oxidative phase, fructose-6P => ribose-5P (M00007)
